Organism: Prasinoderma coloniale
Source: MapMan bin assignment (PLAZA 5.0)

Deadenylase component (1):
PRCOL_00000001

Scaffold component NOT1 (1):
PRCOL_00002164

Component NOT2 (1):
PRCOL_00000555

Component NOT4 (1):
PRCOL_00003222

MapMan bin: RNA processing > RNA surveillance > mRNA deadenylation-dependent decay > mRNA deadenylation > CCR4-NOT complex
Identifier: 16.4.2.1.2
Parent bin: RNA processing > RNA surveillance > mRNA deadenylation-dependent decay > mRNA deadenylation
Child terms with annotated genes: RNA processing > RNA surveillance > mRNA deadenylation-dependent decay > mRNA deadenylation > CCR4-NOT complex > deadenylase component CCR4 (1); RNA processing > RNA surveillance > mRNA deadenylation-dependent decay > mRNA deadenylation > CCR4-NOT complex > scaffold component NOT1 (1); RNA processing > RNA surveillance > mRNA deadenylation-dependent decay > mRNA deadenylation > CCR4-NOT complex > component NOT2 (1); RNA processing > RNA surveillance > mRNA deadenylation-dependent decay > mRNA deadenylation > CCR4-NOT complex > component NOT4 (1)
